Organism: Nitrosovibrio tenuis. Proteins placed by automatic annotation (unreviewed entries).

Sub-pathway: glycine from L-serine
Step 1 of 1: glycine hydroxymethyltransferase (EC 2.1.2.1). Genes: glyA (SAMN05216387_11630, A0A1H7RCF4)
  (6R)-5,10-methylene-5,6,7,8-tetrahydrofolate + glycine + H2O = (6S)-5,6,7,8-tetrahydrofolate + L-serine [RHEA:15481]

Pathway: glycine biosynthesis (amino-acid biosynthesis) in Nitrosovibrio tenuis.
